L-histidine biosynthesis in Thermogemmatispora aurantia

Class: Amino-acid biosynthesis. Proteins placed by automatic annotation (unreviewed entries).

Sub-pathway: L-histidine from 5-phospho-alpha-D-ribose 1-diphosphate
Step 1 of 9: ATP phosphoribosyltransferase (EC 2.4.2.17). Genes: hisG (KTAU_21970, A0A5J4KA64)
  1-(5-phospho-beta-D-ribosyl)-ATP + diphosphate = 5-phospho-alpha-D-ribose 1-diphosphate + ATP [RHEA:18473]
Step 3 of 9: phosphoribosyl-AMP cyclohydrolase (EC 3.5.4.19); phosphoribosyl-ATP diphosphatase (EC 3.6.1.31). Genes: hisI (KTAU_21920, A0A5J4K7P0)
  1-(5-phospho-beta-D-ribosyl)-5'-AMP + H2O = 1-(5-phospho-beta-D-ribosyl)-5-[(5-phospho-beta-D-ribosylamino)methylideneamino]imidazole-4-carboxamide [RHEA:20049]
  1-(5-phospho-beta-D-ribosyl)-ATP + H2O = 1-(5-phospho-beta-D-ribosyl)-5'-AMP + diphosphate + H(+) [RHEA:22828]
Step 4 of 9: 1-(5-phosphoribosyl)-5-[(5-phosphoribosylamino)methylideneamino]imidazole-4-carboxamide isomerase (EC 5.3.1.16). Genes: hisA (KTAU_21940, A0A5J4KA31)
  1-(5-phospho-beta-D-ribosyl)-5-[(5-phospho-beta-D-ribosylamino)methylideneamino]imidazole-4-carboxamide = 5-[(5-phospho-1-deoxy-D-ribulos-1-ylimino)methylamino]-1-(5-phospho-beta-D-ribosyl)imidazole-4-carboxamide [RHEA:15469]
Step 5 of 9: imidazole glycerol-phosphate synthase (EC 4.3.2.10). Genes: hisF (KTAU_21930, A0A5J4KBR2)
  5-[(5-phospho-1-deoxy-D-ribulos-1-ylimino)methylamino]-1-(5-phospho-beta-D-ribosyl)imidazole-4-carboxamide + L-glutamine = D-erythro-1-(imidazol-4-yl)glycerol 3-phosphate + 5-amino-1-(5-phospho-beta-D-ribosyl)imidazole-4-carboxamide + L-glutamate + H(+) [RHEA:24793]
Step 5 of 9: imidazole glycerol-phosphate synthase (EC 4.3.2.10); glutaminase (EC 3.5.1.2). Genes: hisH (KTAU_21950, A0A5J4K4B5)
  5-[(5-phospho-1-deoxy-D-ribulos-1-ylimino)methylamino]-1-(5-phospho-beta-D-ribosyl)imidazole-4-carboxamide + L-glutamine = D-erythro-1-(imidazol-4-yl)glycerol 3-phosphate + 5-amino-1-(5-phospho-beta-D-ribosyl)imidazole-4-carboxamide + L-glutamate + H(+) [RHEA:24793]
  L-glutamine + H2O = L-glutamate + NH4(+) [RHEA:15889]
Step 7 of 9: histidinol-phosphate transaminase (EC 2.6.1.9). Genes: hisC (KTAU_11940, A0A5J4K7C5)
  L-histidinol phosphate + 2-oxoglutarate = 3-(imidazol-4-yl)-2-oxopropyl phosphate + L-glutamate [RHEA:23744]
Step 8 of 9: histidinol-phosphatase (EC 3.1.3.15). Genes: KTAU_40160 (A0A5J4KGI5)
  L-histidinol phosphate + H2O = L-histidinol + phosphate [RHEA:14465]
